# Itih2
Organism: Rattus norvegicus (translated from human by orthology)
Evidence: text mining, prediction, high-throughput screens or automatic expansion of pathway diagrams; not curated as such by hand
Identifier: A0A8I5ZVC4

Text-mined or predicted regulation:
- Csnk1e acts on Itih2 [NetworKIN; PMID 17570479]
- Transcription factors without a cited paper, each regulates transcription of Itih2: A0A8I5ZMQ8, Foxp1, Hnf4a [PAZAR, DoRothEA confidence D]; A6IBW0, A6KID6, Cebpb, Chd2, E2f6, Egr1, Fos, Fosl1, Gata2, Jun, Jund, Max, Myc, Tal1, Tbp, Yy1 [ENCODE-distal]; A6IXY6, A6K7B1 [ENCODE-proximal]; A6JX14, Hhex, Sox13 [ReMap, DoRothEA confidence D]; Ep300 [ENCODE-distal, ENCODE-proximal]; Foxa1 [ENCODE-proximal, PAZAR, DoRothEA confidence D]